A KEGG organism pathway
Organism: Methylocella silvestris (Prokaryotes > Bacteria > Alphaproteobacteria > Methylocella)
The steps and any description are KEGG's general ones. This genome's genes are matched to them by orthology.

Interactions and regulation (reference wiring, genes placed by orthology):
Key: -> activation, -| inhibition, => induced expression, =| repressed expression, --- binding, -+- dissociation, ..> indirect effect, -/- lost interaction, ... state change.
Msil_0088 [penP] -| beta-Lactam antibiotics
beta-Lactam antibiotics -| Msil_1662 [mrcA]/Msil_0727 [mrcA]/Msil_3703 [mrcA]; Msil_3479 [ftsI]; the complex of Msil_1454 [acrB]/Msil_3559 [acrB]/Msil_3307 [acrB] + Msil_3306 [acrA]/Msil_1455 [acrA] + Msil_1690 [tolC]/Msil_1453 [tolC]/Msil_2191 [tolC]
beta-Lactam antibiotics -> Msil_1420 [ampG]; Msil_3812 [oppA] group (Msil_3812 [oppA], Msil_1398 [oppB], Msil_1397 [oppC], Msil_1396 [oppF]) (indirect effect)
Msil_3812 [oppA] group -> Msil_2248 [nagZ] (indirect effect)
Msil_1420 [ampG] -> Msil_2248 [nagZ] (indirect effect)

Genes:
Msil_1420: major facilitator superfamily MFS_1 [K08218]
Msil_2248: glycoside hydrolase family 3 domain protein [K01207; EC 3.2.1.52]
Msil_3812: extracellular solute-binding protein family 5 [K15580]
Msil_1398: binding-protein-dependent transport systems inner membrane component [K15581]
Msil_1397: binding-protein-dependent transport systems inner membrane component [K15582]
Msil_1396: ABC transporter related [K10823, K15583]
Msil_0088: Beta-lactamase [K17836; EC 3.5.2.6]
Msil_3306: efflux transporter, RND family, MFP subunit [K03585]
Msil_1455: efflux transporter, RND family, MFP subunit [K03585]
Msil_1454: transporter, hydrophobe/amphiphile efflux-1 (HAE1) family [K18138]
Msil_3559: transporter, hydrophobe/amphiphile efflux-1 (HAE1) family [K18138]
Msil_3307: transporter, hydrophobe/amphiphile efflux-1 (HAE1) family [K18138]
Msil_1690: type I secretion outer membrane protein, TolC family [K12340]
Msil_1453: type I secretion outer membrane protein, TolC family [K12340]
Msil_2191: outer membrane efflux protein [K12340]
Msil_1662: penicillin-binding protein, 1A family [K05366; EC 2.4.99.28, 3.4.16.4]
Msil_0727: penicillin-binding protein, 1A family [K05366; EC 2.4.99.28, 3.4.16.4]
Msil_3703: penicillin-binding protein, 1A family [K05366; EC 2.4.99.28, 3.4.16.4]
Msil_3479: Peptidoglycan glycosyltransferase [K03587; EC 3.4.16.4]

This pathway is beta-Lactam resistance - Methylocella silvestris.
KEGG pathway msl01501
Class: Human Diseases > Drug resistance: antimicrobial
